N-acetylneuraminate degradation in Dissostichus mawsoni

Class: Amino-sugar metabolism. Proteins placed by automatic annotation (unreviewed entries).

Sub-pathway: D-fructose 6-phosphate from N-acetylneuraminate
Step 4 of 5: N-acetylglucosamine-6-phosphate deacetylase (EC 3.5.1.25). Genes: F7725_002971 (A0A7J5Y9Q0)
  N-acetyl-D-glucosamine 6-phosphate + H2O = D-glucosamine 6-phosphate + acetate [RHEA:22936]

Not placed at a step:
Member: N-acylglucosamine 2-epimerase (EC 5.1.3.8). Genes: F7725_000198 (A0A7J5ZEC2)
  an N-acyl-D-glucosamine = an N-acyl-D-mannosamine [RHEA:19033]
